Organism: Botryotinia narcissicola. Proteins placed by automatic annotation (unreviewed entries).

Sub-pathway: CTP from UDP
Step 2 of 2: CTP synthase (glutamine hydrolyzing) (EC 6.3.4.2). Genes: BOTNAR_0316g00050 (A0A4Z1HU73)
  UTP + L-glutamine + ATP + H2O = CTP + L-glutamate + ADP + phosphate + 2 H(+) [RHEA:26426]

Pathway: CTP biosynthesis via de novo pathway (pyrimidine metabolism) in Botryotinia narcissicola.
